Isopentenyl diphosphate biosynthesis via mevalonate pathway in Levilactobacillus paucivorans

Class: Isoprenoid biosynthesis. Proteins placed by automatic annotation (unreviewed entries).

Other members. Genes: IV54_GL001357 (A0A0R2LS87), IV54_GL001359 (A0A0R2M0N7)
